Fatty acid degradation - Gossypium hirsutum (upland cotton)
KEGG pathway ghi00071
Organism: Gossypium hirsutum (upland cotton) (Eukaryotes > Plants > Eudicots > Mallow family)
Genes are placed on KEGG's reference pathway by orthology. The organism may not use every step.
Class: Metabolism > Lipid metabolism

[beta-Oxidation (module M00087, complete in this genome)]
(1) Palmitoyl-CoA => trans-Hexadec-2-enoyl-CoA. Palmitoyl-CoA + FAD <=> trans-Hexadec-2-enoyl-CoA + FADH2 (R01279, EC 1.3.3.6, 1.3.8.7). Catalysed by acyl-CoA oxidase: 107886061, 107890640, 107890952, 107893796, 107896523, 107897986, 107908239, 107912210, 107913657, 107924286, 107933091, 107938469, 107938470, 107943912, 107946128, 107946185, 121202788; acyl-CoA dehydrogenase: 107908524, 107933236.
(2) trans-Hexadec-2-enoyl-CoA <=> (S)-3-Hydroxyhexadecanoyl-CoA. (S)-3-Hydroxyhexadecanoyl-CoA <=> trans-Hexadec-2-enoyl-CoA + H2O (R04738, EC 4.2.1.17). Catalysed by enoyl-CoA hydratase: 107910232, 107952046, 121213727; enoyl-CoA hydratase/3-hydroxyacyl-CoA dehydrogenase: 107891859, 107896697, 107901248, 107916181, 107930826, 107932835, 107932954, 107939487, 121206665, 121230435.
(3) (S)-3-Hydroxyhexadecanoyl-CoA <=> 3-Oxopalmitoyl-CoA. (S)-3-Hydroxyhexadecanoyl-CoA + NAD+ <=> 3-Oxopalmitoyl-CoA + NADH + H+ (R04737, EC 1.1.1.211, 1.1.1.35). Catalysed by enoyl-CoA hydratase/3-hydroxyacyl-CoA dehydrogenase: 107891859, 107896697, 107901248, 107916181, 107930826, 107932835, 107932954, 107939487, 121206665, 121230435.
(4) 3-Oxopalmitoyl-CoA <=> Tetradecanoyl-CoA + Acetyl-CoA. Tetradecanoyl-CoA + Acetyl-CoA <=> CoA + 3-Oxopalmitoyl-CoA (R03991, EC 2.3.1.16). Catalysed by acetyl-CoA acyltransferase 1: 107897747, 107912592, 107915059, 107924670, 107954919, 107955230.
(5) Tetradecanoyl-CoA => trans-Tetradec-2-enoyl-CoA. Tetradecanoyl-CoA + FAD <=> trans-Tetradec-2-enoyl-CoA + FADH2 (R03990, EC 1.3.3.6, 1.3.8.7). Catalysed by acyl-CoA oxidase: 107886061, 107890640, 107890952, 107893796, 107896523, 107897986, 107908239, 107912210, 107913657, 107924286, 107933091, 107938469, 107938470, 107943912, 107946128, 107946185, 121202788; acyl-CoA dehydrogenase: 107908524, 107933236.
(6) trans-Tetradec-2-enoyl-CoA <=> (S)-3-Hydroxytetradecanoyl-CoA. (S)-3-Hydroxytetradecanoyl-CoA <=> trans-Tetradec-2-enoyl-CoA + H2O (R04740, EC 4.2.1.17). Catalysed by enoyl-CoA hydratase: 107910232, 107952046, 121213727; enoyl-CoA hydratase/3-hydroxyacyl-CoA dehydrogenase: 107891859, 107896697, 107901248, 107916181, 107930826, 107932835, 107932954, 107939487, 121206665, 121230435.
(7) (S)-3-Hydroxytetradecanoyl-CoA <=> 3-Oxotetradecanoyl-CoA. (S)-3-Hydroxytetradecanoyl-CoA + NAD+ <=> 3-Oxotetradecanoyl-CoA + NADH (R04739, EC 1.1.1.211, 1.1.1.35). Catalysed by enoyl-CoA hydratase/3-hydroxyacyl-CoA dehydrogenase: 107891859, 107896697, 107901248, 107916181, 107930826, 107932835, 107932954, 107939487, 121206665, 121230435.
(8) 3-Oxotetradecanoyl-CoA <=> Lauroyl-CoA + Acetyl-CoA. Lauroyl-CoA + Acetyl-CoA <=> CoA + 3-Oxotetradecanoyl-CoA (R03858, EC 2.3.1.16). Catalysed by acetyl-CoA acyltransferase 1: 107897747, 107912592, 107915059, 107924670, 107954919, 107955230.
(9) Lauroyl-CoA => 2-trans-Dodecenoyl-CoA. Lauroyl-CoA + FAD <=> 2-trans-Dodecenoyl-CoA + FADH2 (R03857, EC 1.3.3.6, 1.3.8.7). Catalysed by acyl-CoA oxidase: 107886061, 107890640, 107890952, 107893796, 107896523, 107897986, 107908239, 107912210, 107913657, 107924286, 107933091, 107938469, 107938470, 107943912, 107946128, 107946185, 121202788; acyl-CoA dehydrogenase: 107908524, 107933236.
(10) 2-trans-Dodecenoyl-CoA <=> (S)-3-Hydroxydodecanoyl-CoA. (S)-3-Hydroxydodecanoyl-CoA <=> 2-trans-Dodecenoyl-CoA + H2O (R04170, EC 4.2.1.17). Catalysed by enoyl-CoA hydratase: 107910232, 107952046, 121213727; enoyl-CoA hydratase/3-hydroxyacyl-CoA dehydrogenase: 107891859, 107896697, 107901248, 107916181, 107930826, 107932835, 107932954, 107939487, 121206665, 121230435.
(11) (S)-3-Hydroxydodecanoyl-CoA <=> 3-Oxododecanoyl-CoA. (S)-3-Hydroxydodecanoyl-CoA + NAD+ <=> 3-Oxododecanoyl-CoA + NADH + H+ (R04741, EC 1.1.1.211, 1.1.1.35). Catalysed by enoyl-CoA hydratase/3-hydroxyacyl-CoA dehydrogenase: 107891859, 107896697, 107901248, 107916181, 107930826, 107932835, 107932954, 107939487, 121206665, 121230435.
(12) 3-Oxododecanoyl-CoA <=> Decanoyl-CoA + Acetyl-CoA. Decanoyl-CoA + Acetyl-CoA <=> CoA + 3-Oxododecanoyl-CoA (R04742, EC 2.3.1.16). Catalysed by acetyl-CoA acyltransferase 1: 107897747, 107912592, 107915059, 107924670, 107954919, 107955230.
(13) Decanoyl-CoA => trans-Dec-2-enoyl-CoA. Decanoyl-CoA + FAD <=> trans-Dec-2-enoyl-CoA + FADH2 (R04754, EC 1.3.3.6, 1.3.8.7). Catalysed by acyl-CoA oxidase: 107886061, 107890640, 107890952, 107893796, 107896523, 107897986, 107908239, 107912210, 107913657, 107924286, 107933091, 107938469, 107938470, 107943912, 107946128, 107946185, 121202788; acyl-CoA dehydrogenase: 107908524, 107933236.
(14) trans-Dec-2-enoyl-CoA <=> (S)-Hydroxydecanoyl-CoA. (S)-Hydroxydecanoyl-CoA <=> trans-Dec-2-enoyl-CoA + H2O (R04744, EC 4.2.1.17). Catalysed by enoyl-CoA hydratase: 107910232, 107952046, 121213727; enoyl-CoA hydratase/3-hydroxyacyl-CoA dehydrogenase: 107891859, 107896697, 107901248, 107916181, 107930826, 107932835, 107932954, 107939487, 121206665, 121230435.
(15) (S)-Hydroxydecanoyl-CoA <=> 3-Oxodecanoyl-CoA. (S)-Hydroxydecanoyl-CoA + NAD+ <=> 3-Oxodecanoyl-CoA + NADH + H+ (R04743, EC 1.1.1.211, 1.1.1.35). Catalysed by enoyl-CoA hydratase/3-hydroxyacyl-CoA dehydrogenase: 107891859, 107896697, 107901248, 107916181, 107930826, 107932835, 107932954, 107939487, 121206665, 121230435.
(16) 3-Oxodecanoyl-CoA <=> Octanoyl-CoA + Acetyl-CoA. Octanoyl-CoA + Acetyl-CoA <=> CoA + 3-Oxodecanoyl-CoA (R03778, EC 2.3.1.16). Catalysed by acetyl-CoA acyltransferase 1: 107897747, 107912592, 107915059, 107924670, 107954919, 107955230.
(17) Octanoyl-CoA => trans-Oct-2-enoyl-CoA. Octanoyl-CoA + FAD <=> trans-Oct-2-enoyl-CoA + FADH2 (R03777, EC 1.3.3.6, 1.3.8.7). Catalysed by acyl-CoA oxidase: 107886061, 107890640, 107890952, 107893796, 107896523, 107897986, 107908239, 107912210, 107913657, 107924286, 107933091, 107938469, 107938470, 107943912, 107946128, 107946185, 121202788; acyl-CoA dehydrogenase: 107908524, 107933236.
(18) trans-Oct-2-enoyl-CoA <=> (S)-3-Hydroxyoctanoyl-CoA. (S)-3-Hydroxyoctanoyl-CoA <=> trans-Oct-2-enoyl-CoA + H2O (R04746, EC 4.2.1.17). Catalysed by enoyl-CoA hydratase: 107910232, 107952046, 121213727; enoyl-CoA hydratase/3-hydroxyacyl-CoA dehydrogenase: 107891859, 107896697, 107901248, 107916181, 107930826, 107932835, 107932954, 107939487, 121206665, 121230435.
(19) (S)-3-Hydroxyoctanoyl-CoA <=> 3-Oxooctanoyl-CoA. (S)-3-Hydroxyoctanoyl-CoA + NAD+ <=> 3-Oxooctanoyl-CoA + NADH + H+ (R04745, EC 1.1.1.211, 1.1.1.35). Catalysed by enoyl-CoA hydratase/3-hydroxyacyl-CoA dehydrogenase: 107891859, 107896697, 107901248, 107916181, 107930826, 107932835, 107932954, 107939487, 121206665, 121230435.
(20) 3-Oxooctanoyl-CoA <=> Hexanoyl-CoA + Acetyl-CoA. Hexanoyl-CoA + Acetyl-CoA <=> CoA + 3-Oxooctanoyl-CoA (R04747, EC 2.3.1.16). Catalysed by acetyl-CoA acyltransferase 1: 107897747, 107912592, 107915059, 107924670, 107954919, 107955230.
(21) Hexanoyl-CoA => trans-Hex-2-enoyl-CoA. Hexanoyl-CoA + FAD <=> trans-Hex-2-enoyl-CoA + FADH2 (R04751, EC 1.3.3.6, 1.3.8.7). Catalysed by acyl-CoA oxidase: 107886061, 107890640, 107890952, 107893796, 107896523, 107897986, 107908239, 107912210, 107913657, 107924286, 107933091, 107938469, 107938470, 107943912, 107946128, 107946185, 121202788; acyl-CoA dehydrogenase: 107908524, 107933236.
(22) trans-Hex-2-enoyl-CoA <=> (S)-Hydroxyhexanoyl-CoA. (S)-Hydroxyhexanoyl-CoA <=> trans-Hex-2-enoyl-CoA + H2O (R04749, EC 4.2.1.17). Catalysed by enoyl-CoA hydratase: 107910232, 107952046, 121213727; enoyl-CoA hydratase/3-hydroxyacyl-CoA dehydrogenase: 107891859, 107896697, 107901248, 107916181, 107930826, 107932835, 107932954, 107939487, 121206665, 121230435.
(23) (S)-Hydroxyhexanoyl-CoA <=> 3-Oxohexanoyl-CoA. (S)-Hydroxyhexanoyl-CoA + NAD+ <=> 3-Oxohexanoyl-CoA + NADH + H+ (R04748, EC 1.1.1.211, 1.1.1.35). Catalysed by enoyl-CoA hydratase/3-hydroxyacyl-CoA dehydrogenase: 107891859, 107896697, 107901248, 107916181, 107930826, 107932835, 107932954, 107939487, 121206665, 121230435.
(24) 3-Oxohexanoyl-CoA <=> Butanoyl-CoA + Acetyl-CoA. Acetyl-CoA + Butanoyl-CoA <=> CoA + 3-Oxohexanoyl-CoA (R01177, EC 2.3.1.16, 2.3.1.9). Catalysed by acetyl-CoA C-acetyltransferase: 107912464, 107924144, 107960146, 107963730; acetyl-CoA acyltransferase 1: 107897747, 107912592, 107915059, 107924670, 107954919, 107955230.
(25) Butanoyl-CoA => Crotonoyl-CoA. Butanoyl-CoA + FAD <=> FADH2 + Crotonoyl-CoA (R01175, EC 1.3.3.6, 1.3.8.7). Catalysed by acyl-CoA oxidase: 107886061, 107890640, 107890952, 107893796, 107896523, 107897986, 107908239, 107912210, 107913657, 107924286, 107933091, 107938469, 107938470, 107943912, 107946128, 107946185, 121202788; acyl-CoA dehydrogenase: 107908524, 107933236.
(26) Crotonoyl-CoA <=> (S)-3-Hydroxybutanoyl-CoA. (S)-3-Hydroxybutanoyl-CoA <=> Crotonoyl-CoA + H2O (R03026, EC 4.2.1.17). Catalysed by enoyl-CoA hydratase: 107910232, 107952046, 121213727; enoyl-CoA hydratase/3-hydroxyacyl-CoA dehydrogenase: 107891859, 107896697, 107901248, 107916181, 107930826, 107932835, 107932954, 107939487, 121206665, 121230435.
(27) (S)-3-Hydroxybutanoyl-CoA <=> Acetoacetyl-CoA. (S)-3-Hydroxybutanoyl-CoA + NAD+ <=> Acetoacetyl-CoA + NADH + H+ (R01975, EC 1.1.1.35). Catalysed by enoyl-CoA hydratase/3-hydroxyacyl-CoA dehydrogenase: 107891859, 107896697, 107901248, 107916181, 107930826, 107932835, 107932954, 107939487, 121206665, 121230435.
(28) Acetoacetyl-CoA <=> Acetyl-CoA. 2 Acetyl-CoA <=> CoA + Acetoacetyl-CoA (R00238, EC 2.3.1.16, 2.3.1.9). Catalysed by acetyl-CoA C-acetyltransferase: 107912464, 107924144, 107960146, 107963730; acetyl-CoA acyltransferase 1: 107897747, 107912592, 107915059, 107924670, 107954919, 107955230.

[Further reactions]
- Hexadecanoic acid <=> Palmitoyl-CoA. ATP + Hexadecanoic acid + CoA <=> AMP + Palmitoyl-CoA + Diphosphate (R01280, EC 6.2.1.3). Catalysed by long-chain-fatty-acid---CoA ligase: 107888868, 107891929, 107901415, 107903886, 107904465, 107905012, 107910005, 107914747, 107915105, 107922437, 107922824, 107924546, 107925470, 107930926, 107933060, 107933108, 107934008, 107950760, 107952077, 107954029, 107954375, 107957228, 107962519, 121209457, 121232221.
- cis,cis-3,6-Dodecadienoyl-CoA <=> trans,cis-Lauro-2,6-dienoyl-CoA (R04756, EC 5.3.3.8). Catalysed by Delta3-Delta2-enoyl-CoA isomerase: 107904121, 107923371, 107924141, 107933041, 107933094, 107936221, 107936235, 107940446, 107960311, 121227708, 121232246.
- Primary alcohol <=> Aldehyde. Primary alcohol + NAD+ <=> Aldehyde + NADH + H+ (R00623, EC 1.1.1.1). Catalysed by alcohol dehydrogenase: 107909096, 107911778, 107928354; S-(hydroxymethyl)glutathione dehydrogenase / alcohol dehydrogenase: 107895864, 107908437, 107918101, 107922475, 107925905, 107952602, 107952741, 107956348, 107962418, 107962420, 121218233; alcohol dehydrogenase class-P: 107909096, 107911778, 107928354, 107898217, 107910426, 107910427, 107910430, 107910431, 107911677, 107911678, 107922343, 107924007, 107924008, 107939013, 107948547, 107951516, 107952016.
- Aldehyde <=> Fatty acid. Aldehyde + NAD+ + H2O <=> Fatty acid + NADH + H+ (R00631, EC 1.2.1.3). Catalysed by aldehyde dehydrogenase (NAD+): 107901426, 107909433, 107909633, 107910383, 107910577, 107935809, 107936560, 107937161, 107938664, 107943995, 107944576, 107946218, 107952035, 107955587, 107958575, 107959306, 107962530, 121210958, 121211266, 121217621, 121224459; aldehyde dehydrogenase family 7 member A1: 107900603.
- Fatty acid => omega-Hydroxy fatty acid. Fatty acid + Oxygen + [Reduced NADPH---hemoprotein reductase] <=> omega-Hydroxy fatty acid + [Oxidized NADPH---hemoprotein reductase] + H2O (R01348, EC 1.14.14.80). Catalysed by long-chain fatty acid omega-monooxygenase: 107886047, 107906610, 107928745, 107954198, 107959180, 107960045; long-chain fatty acid omega-monooxygenase: 107918628, 107946410.

[Modules complete in this genome]
- beta-Oxidation, acyl-CoA synthesis (M00086)
- beta-Oxidation (M00087)
